Betaine biosynthesis via choline pathway in Claviceps purpurea 20.1

Class: Amine and polyamine biosynthesis. Proteins placed by automatic annotation (unreviewed entries).

Sub-pathway: betaine aldehyde from choline (monooxygenase route)
Step 1 of 1: choline monooxygenase (EC 1.14.15.7). Genes: CPUR_08144 (M1VYN1)
  choline + 2 reduced [2Fe-2S]-[ferredoxin] + O2 + 2 H(+) = betaine aldehyde hydrate + 2 oxidized [2Fe-2S]-[ferredoxin] + H2O [RHEA:17769]
